Organism: Manihot esculenta
Source: MapMan bin assignment (MapMan store resource 540)

Biosynthesis (6):
- LOC110601132 (protein SRG1)
- LOC110603430 (carotenoid cleavage dioxygenase 8 homolog B, chloroplastic)
- LOC110615144 (carotenoid cleavage dioxygenase 7, chloroplastic)
- LOC110610567 (protein SRG1)
- LOC110604228 (cytochrome P450 711A1)
- LOC110615102 (beta-carotene isomerase D27, chloroplastic)

Perception and signal transduction (18):
LOC110603365 LOC110604769 LOC110605338 LOC110605830 LOC110608667 LOC110613204 LOC110617387 LOC110618200 LOC110618771 LOC110619249 LOC110620388 LOC110622251 LOC110622493 LOC110622497 LOC110625489 LOC110630847 LOC110631274 manes.s111300

MapMan bin: Phytohormone action > strigolactone
Identifier: 11.9
Parent bin: Phytohormone action
Child terms with annotated genes: Phytohormone action > strigolactone > biosynthesis (6); Phytohormone action > strigolactone > perception and signal transduction (18)
